A KEGG organism pathway
Organism: Phosphitispora sp. TUW77 (Prokaryotes > Bacteria > Clostridia > Phosphitispora)
Projected from a reference pathway through KEGG orthologs, so not all of it need apply to this organism.
Only part of this genome's gene assignments is listed here.

Reaction sequence 1
(1) 3-Phospho-D-glycerate => 3-Phosphonooxypyruvate. 3-Phospho-D-glycerate + NAD+ <=> 3-Phosphonooxypyruvate + NADH + H+ (R01513, EC 1.1.1.95). Catalysed by D-3-phosphoglycerate dehydrogenase / 2-oxoglutarate reductase: serA (ABFY19_00075).
(2) 3-Phosphonooxypyruvate => O-Phospho-L-serine. O-Phospho-L-serine + 2-Oxoglutarate <=> 3-Phosphonooxypyruvate + L-Glutamate (R04173, EC 2.6.1.52). Catalysed by phosphoserine aminotransferase: serC (ABFY19_00070).
(3) O-Phospho-L-serine => L-Serine. O-Phospho-L-serine + H2O <=> L-Serine + Orthophosphate (R00582, EC 3.1.3.3). Catalysed by phosphoserine phosphatase: cobC (ABFY19_06800).

Reaction sequence 2 (genes listed for only part of it)
(1) Methylamine => 2-(Methylthio)ethanesulfonate. Reaction R09998.
(2) New starting compound: Dimethylamine => 2-(Methylthio)ethanesulfonate. Dimethylamine + Coenzyme M <=> 2-(Methylthio)ethanesulfonate + Methylamine (R09999, EC 2.1.1.247, 2.1.1.249). Catalysed by dimethylamine corrinoid protein: ABFY19_02000.
(3) New starting compound: Trimethylamine => 2-(Methylthio)ethanesulfonate. Reaction R09124.
(4) 2-(Methylthio)ethanesulfonate + Coenzyme B => Methane + Coenzyme M 7-mercaptoheptanoylthreonine-phosphate heterodisulfide. Reaction R04541.
(5) Coenzyme M 7-mercaptoheptanoylthreonine-phosphate heterodisulfide => Coenzyme B. Coenzyme B + Coenzyme M + 2 Oxidized ferredoxin <=> Coenzyme M 7-mercaptoheptanoylthreonine-phosphate heterodisulfide + 2 Reduced ferredoxin + 2 H+ (R11931, EC 1.8.7.3). Catalysed by heterodisulfide reductase subunit A2: ABFY19_04740; heterodisulfide reductase subunit B2: ABFY19_04735, ABFY19_07430; heterodisulfide reductase subunit C2: ABFY19_04730. Alternatively: Coenzyme B + Coenzyme M + 2 Coenzyme F420 + 2 Reduced ferredoxin + 2 H+ <=> Coenzyme M 7-mercaptoheptanoylthreonine-phosphate heterodisulfide + 2 Reduced coenzyme F420 + 2 Oxidized ferredoxin (R11928, EC 1.8.98.4). Catalysed by heterodisulfide reductase subunit A2: ABFY19_04740; heterodisulfide reductase subunit B2: ABFY19_04735, ABFY19_07430; heterodisulfide reductase subunit C2: ABFY19_04730. Alternatively: Coenzyme B + Coenzyme M + 2 Reduced ferredoxin + 2 H+ <=> Coenzyme M 7-mercaptoheptanoylthreonine-phosphate heterodisulfide + 2 Oxidized ferredoxin + 2 Hydrogen (R11943, EC 1.8.98.5). Catalysed by heterodisulfide reductase subunit A2: ABFY19_04740; heterodisulfide reductase subunit B2: ABFY19_04735, ABFY19_07430; heterodisulfide reductase subunit C2: ABFY19_04730. Alternatively: Coenzyme B + Coenzyme M + 2 Reduced ferredoxin + 2 CO2 + 2 H+ <=> Coenzyme M 7-mercaptoheptanoylthreonine-phosphate heterodisulfide + 2 Oxidized ferredoxin + 2 Formate (R11944, EC 1.8.98.6). Catalysed by heterodisulfide reductase subunit A2: ABFY19_04740; heterodisulfide reductase subunit B2: ABFY19_04735, ABFY19_07430; heterodisulfide reductase subunit C2: ABFY19_04730.

Further reactions
- Glycine => L-Serine. 5,10-Methylenetetrahydrofolate + Glycine + H2O <=> Tetrahydrofolate + L-Serine (R00945, EC 2.1.2.1). Catalysed by glycine hydroxymethyltransferase: glyA (ABFY19_13255).
- 2-Phospho-D-glycerate <=> Phosphoenolpyruvate. 2-Phospho-D-glycerate <=> Phosphoenolpyruvate + H2O (R00658, EC 4.2.1.11). Catalysed by enolase 1/2/3: eno (ABFY19_12375).
- Acetyl phosphate <=> Acetyl-CoA. Acetyl-CoA + Orthophosphate <=> CoA + Acetyl phosphate (R00230, EC 2.3.1.8). Catalysed by phosphate acetyltransferase: pta (ABFY19_07830).
- Acetate <=> Acetyl-CoA. ATP + Acetate + CoA <=> AMP + Diphosphate + Acetyl-CoA (R00235, EC 6.2.1.1). Catalysed by acetyl-CoA synthetase: acs (ABFY19_01450).
- Acetyl-CoA => 5-Methyl-5,6,7,8-tetrahydromethanopterin. Acetyl-CoA + 5,6,7,8-Tetrahydromethanopterin <=> CoA + 5-Methyl-5,6,7,8-tetrahydromethanopterin + CO (R09096). Catalysed by acetyl-CoA decarbonylase/synthase, CODH/ACS complex subunit gamma: acsC (ABFY19_09000).
- D-Fructose 1,6-bisphosphate => D-Fructose 6-phosphate. D-Fructose 1,6-bisphosphate + H2O <=> D-Fructose 6-phosphate + Orthophosphate (R00762, EC 3.1.3.11). Catalysed by fructose-1,6-bisphosphatase II: glpX (ABFY19_13330).
- D-Fructose 6-phosphate => D-Fructose 1,6-bisphosphate. ATP + D-Fructose 6-phosphate <=> ADP + D-Fructose 1,6-bisphosphate (R00756, EC 2.7.1.11). Catalysed by 6-phosphofructokinase 1: pfkA (ABFY19_04565).
- CO => Acetyl-CoA. Acetyl-CoA + Tetrahydrosarcinapterin <=> CoA + 5-Methyl-H4SPT + CO (R10219). Catalysed by acetyl-CoA decarbonylase/synthase, CODH/ACS complex subunit gamma: acsC.
- L-Serine => 5,10-Methylenetetrahydromethanopterin. L-Serine + 5,6,7,8-Tetrahydromethanopterin <=> 5,10-Methylenetetrahydromethanopterin + Glycine + H2O (R09099, EC 2.1.2.1). Catalysed by glycine hydroxymethyltransferase: glyA.
- 2-Phospho-D-glycerate <=> 3-Phospho-D-glycerate (R01518, EC 5.4.2.12). Catalysed by 2,3-bisphosphoglycerate-independent phosphoglycerate mutase: gpmI (ABFY19_12380).
- CO2 => Formate. Formate + NADP+ <=> CO2 + NADPH + H+ (R00134, EC 1.17.1.10). Catalysed by formate dehydrogenase (NADP+) alpha subunit: fdhF (ABFY19_07420).
- Formate => CO2. Formate + NAD+ <=> H+ + CO2 + NADH (R00519, EC 1.17.1.9). Catalysed by formate dehydrogenase major subunit: fdnG (ABFY19_09650).

This pathway is Methane metabolism - Phosphitispora sp. TUW77.
KEGG pathway phos00680
Class: Metabolism > Energy metabolism

Modules complete in this genome
- Serine biosynthesis, glycerate-3P => serine (M00020)
